Organism: Nonomuraea phyllanthi. Proteins placed by automatic annotation (unreviewed entries).

Member: glycerol-3-phosphate dehydrogenase [NAD(P)(+)] (EC 1.1.1.94); glycerol-3-phosphate dehydrogenase (NAD(+)) (EC 1.1.1.8). Genes: gpsA (FH608_020600, A0A5C4WEZ4)
  sn-glycerol 3-phosphate + NAD(+) = dihydroxyacetone phosphate + NADH + H(+) [RHEA:11092]
  sn-glycerol 3-phosphate + NADP(+) = dihydroxyacetone phosphate + NADPH + H(+) [RHEA:11096]

Pathway: glycerophospholipid metabolism (membrane lipid metabolism) in Nonomuraea phyllanthi.
